Phosphatidylethanolamine biosynthesis in Catenovulum agarivorans DS-2

Class: Phospholipid metabolism. Proteins placed by automatic annotation (unreviewed entries).

Sub-pathway: phosphatidylethanolamine from CDP-diacylglycerol
Step 2 of 2: phosphatidylserine decarboxylase (EC 4.1.1.65). Genes: psd (DS2_11438, W7QLD6)
  a 1,2-diacyl-sn-glycero-3-phospho-L-serine + H(+) = a 1,2-diacyl-sn-glycero-3-phosphoethanolamine + CO2 [RHEA:20828]
